Organism: Cytobacillus kochii. Proteins placed by automatic annotation (unreviewed entries).

Sub-pathway: sn-glycerol 3-phosphate from glycerol
Step 1 of 1: glycerol kinase (EC 2.7.1.30). Genes: glpK (CKF48_05635, A0A248TF78), glpK (CKF48_19950, A0A248TMM2)
  glycerol + ATP = sn-glycerol 3-phosphate + ADP + H(+) [RHEA:21644]

Sub-pathway: glycerone phosphate from sn-glycerol 3-phosphate (anaerobic route)
Step 1 of 1: glycerol-3-phosphate dehydrogenase (EC 1.1.5.3). Genes: CKF48_19955 (A0A248TMF4)
  a quinone + sn-glycerol 3-phosphate = dihydroxyacetone phosphate + a quinol [RHEA:18977]

Pathway: glycerol degradation via glycerol kinase pathway (polyol metabolism) in Cytobacillus kochii.
